Flagellar assembly - Cellvibrio japonicus
KEGG pathway cja02040
Organism: Cellvibrio japonicus (Prokaryotes > Bacteria > other Gammaproteobacteria > Cellvibrio)
Genes are placed on KEGG's reference pathway by orthology. The organism may not use every step.
Class: Cellular Processes > Cell motility

Genes
- fliE (CJA_1712): flagellar hook-basal body complex protein (FliE) [K02408]
- fliF (CJA_1713): flagellar M-ring protein FliF [K02409]
- fliG (CJA_1714): flagellar motor switch protein FliG [K02410]
- fliH (CJA_1715): Flagellar assembly protein FliH [K02411]
- fliI (CJA_1716): flagellum-specific ATP synthase FliI [K02412; EC 7.4.2.8]
- CJA_1717: putative flagellar protein FliJ [K02413]
- CJA_1721: putative flagellar hook-length control protein FliK [K02414]
- CJA_0165: Flagellar basal body-associated protein FliL [K02415]
- CJA_1722: Flagellar basal body-associated protein FliL [K02415]
- fliM (CJA_1723): flagellar motor switch protein FliM [K02416]
- fliN (CJA_1724): flagellar protein [K02417]
- CJA_1725: flagellar protein FliO [K02418]
- fliP (CJA_1726): Flagellar biosynthetic protein fliP [K02419]
- fliQ (CJA_1727): flagellar biosynthetic protein FliQ [K02420]
- fliR (CJA_1728): flagellar biosynthetic protein FliR [K02421]
- flhA (CJA_2144): flagellar biosynthesis protein FlhA [K02400]
- flhB (CJA_1729): flagellar biosynthetic protein FlhB [K02401]
- CJA_1935: putative flagella basal body P-ring formation protein FlgA [K02386]
- flgB (CJA_1931): flagellar basal-body rod protein FlgB [K02387]
- flgC (CJA_1930): flagellar basal-body rod protein FlgC [K02388]
- flgD (CJA_1929): flagellar basal-body rod modification protein FlgD [K02389]
- flgE (CJA_1928): flagellar hook protein FlgE [K02390]
- flgF (CJA_1927): flagellar basal-body rod protein FlgF [K02391]
- flgG (CJA_1926): flagellar basal-body rod protein FlgG [K02392]
- flgH (CJA_1925): flagellar L-ring protein FlgH [K02393]
- flgI (CJA_1924): flagellar P-ring protein FlgI [K02394]
- acm73B (CJA_1923): endo-beta-N-acetylglucosaminidase, putative, acm73B [K02395]
- flgK (CJA_1922): flagellar hook-associated protein 1 FlgK [K02396]
- flgL (CJA_1921): flagellar hook-associated protein type 3 FlgL [K02397]
- CJA_2588: putative sodium-type flagellar protein MotY [K21218]
- flaA (CJA_1917): flagellin [K02406]
- CJA_1919: flagellin [K02406]
- fliD (CJA_1916): Flagellar hook-associated protein 2 [K02407]
- CJA_1701: flagellar protein FliS [K02422]
- CJA_1703: flagellar protein FliS [K02422]
- CJA_1702: conserved hypothetical protein [K02423]
- CJA_1920: hypothetical protein [K02423]
- motA1 (CJA_1170): chemotaxis motA protein [K02556]
- CJA_2136: transporter, MotA/TolQ/ExbB proton channel family [K02556]
- motB (CJA_1171): chemotaxis protein MotB [K02557]
- CJA_2135: hypothetical protein [K02557]
- CJA_1936: putative negative regulator of flagellin synthesis FlgM [K02398]
- CJA_1937: FlgN protein superfamily [K02399]
- rpoD (CJA_0764): transcription initiation factor sigma 70 [K03086]
- fleQ (CJA_1704): regulatory protein [K10941]
- rpoN (CJA_2806): RNA polymerase sigma-54 factor [K03092]
- fleR (CJA_1709): transcriptional activator [K10943]
- CJA_2141: FliA [K02405]
